Molybdopterin biosynthesis in Candidatus Methylopumilus turicensis

Class: Cofactor biosynthesis. Proteins placed by automatic annotation (unreviewed entries).

Member: molybdopterin synthase (EC 2.8.1.12). Genes: moaE (BN1209_0975, A0A0B7IZS8)
  2 [molybdopterin-synthase sulfur-carrier protein]-C-terminal-Gly-aminoethanethioate + cyclic pyranopterin phosphate + H2O = molybdopterin + 2 [molybdopterin-synthase sulfur-carrier protein]-C-terminal Gly-Gly + 2 H(+) [RHEA:26333]
Member: molybdopterin adenylyltransferase (EC 2.7.7.75). Genes: mogA (BN1209_1382, A0A0B7IVR3)
  molybdopterin + ATP + H(+) = adenylyl-molybdopterin + diphosphate [RHEA:31331]
Member: molybdopterin molybdotransferase (EC 2.10.1.1). Genes: moeA (BN1209_1561, A0A0B7IWB6)
  adenylyl-molybdopterin + molybdate = Mo-molybdopterin + AMP + H(+) [RHEA:35047]
Member: GTP 3',8-cyclase (EC 4.1.99.22). Genes: moaA (BN1209_1558, A0A0B7J1R1)
  GTP + AH2 + S-adenosyl-L-methionine = (8S)-3',8-cyclo-7,8-dihydroguanosine 5'-triphosphate + 5'-deoxyadenosine + L-methionine + A + H(+) [RHEA:49576]
Member: cyclic pyranopterin monophosphate synthase (EC 4.6.1.17). Genes: moaC (BN1209_0149, A0A0B7ISH7)
  (8S)-3',8-cyclo-7,8-dihydroguanosine 5'-triphosphate = cyclic pyranopterin phosphate + diphosphate [RHEA:49580]
